Organism: Maritimibacter alkaliphilus HTCC2654. Proteins placed by automatic annotation (unreviewed entries).

Member: glucose-6-phosphate isomerase (EC 5.3.1.9). Genes: pgi (RB2654_01825, A3VJV4)
  alpha-D-glucose 6-phosphate = beta-D-fructose 6-phosphate [RHEA:11816]
Member: triose-phosphate isomerase (EC 5.3.1.1). Genes: tpiA (RB2654_03294, A3VDW7)
  D-glyceraldehyde 3-phosphate = dihydroxyacetone phosphate [RHEA:18585]
Member: phosphoenolpyruvate carboxykinase (ATP) (EC 4.1.1.49). Genes: pckA (RB2654_15911, A3VCA0)
  oxaloacetate + ATP = phosphoenolpyruvate + ADP + CO2 [RHEA:18617]
Member: pyruvate carboxylase (EC 6.4.1.1). Genes: RB2654_06137 (A3VM34)
  hydrogencarbonate + pyruvate + ATP = oxaloacetate + ADP + phosphate + H(+) [RHEA:20844]

Pathway: gluconeogenesis (carbohydrate biosynthesis) in Maritimibacter alkaliphilus HTCC2654.
